Spermine biosynthesis

Organism: Jatropha curcas
Source: Plant Reactome R-JCU-1119317; GO: spermine biosynthetic process (GO:0006597)

Inferred computationally, by protein orthology, from the curated rice pathway; names of forms and residue numbers follow that pathway's proteins.

Part of: Amine and polyamine biosynthesis

Steps in order:

(1) Adenosylmethionine decarboxylase
AdoMet -> CO2 + dc-AdoMet
Takes place in: cytosol
Catalysed by: Homologues of adenosinemethionine decarboxylase (LOC_Os04g42090), adenosylmethionine decarboxylase activity (EC 4.1.1.50)
Where:
  AdoMet = S-adenosyl-L-methionine zwitterion
  dc-AdoMet = S-adenosylmethioninaminium
  Homologues of adenosinemethionine decarboxylase (LOC_Os04g42090) = any of JcCB0058711.10, JcCB0693601.10, JcCA0152721.10
Leads to: step 2
Leads on, in another pathway, to: Spermidine synthase (in Spermidine biosynthesis)

(2) Spermine synthase
dc-AdoMet + SPM -> 5'-methylthioadenosine + SPN
Takes place in: cytosol
Catalysed by: JcCB0369011.10, spermine synthase activity (EC 2.5.1.22)
Where:
  SPM = spermidine(3+)
  5'-methylthioadenosine = 5'-S-methyl-5'-thioadenosine
  SPN = spermine(4+)

Participating genes (4): JcCA0152721.10, JcCB0058711.10, JcCB0369011.10, JcCB0693601.10